# Lysine degradation - Paraburkholderia sprentiae
KEGG pathway pspw00310
Organism: Paraburkholderia sprentiae (Prokaryotes > Bacteria > Betaproteobacteria > Paraburkholderia)
Derived from the reference map by orthology, which does not show that the pathway is active here.
Class: Metabolism > Amino acid metabolism

Reactions:
5-Oxopentanoate <=> Glutarate. 5-Oxopentanoate + NAD+ + H2O <=> Glutarate + NADH + H+ (R02401, EC 1.2.1.20). Catalysed by succinate-semialdehyde dehydrogenase / glutarate-semialdehyde dehydrogenase: BJG93_28835, gabD (BJG93_31330), BJG93_27640, BJG93_04240.
Glutarate + 2-Oxoglutarate => (S)-2-Hydroxyglutarate + Succinate. Glutarate + 2-Oxoglutarate + Oxygen <=> (S)-2-Hydroxyglutarate + Succinate + CO2 (R12216, EC 1.14.11.64). Catalysed by glutarate dioxygenase: csiD (BJG93_33550).
Glutarate => Glutaryl-CoA. Glutarate + Succinyl-CoA <=> Glutaryl-CoA + Succinate (R13035, EC 2.8.3.-). Catalysed by glutaryl-CoA transferase: BJG93_02035.
Glutaryl-CoA => Crotonoyl-CoA. Glutaryl-CoA + Electron-transferring flavoprotein <=> Crotonoyl-CoA + Reduced electron-transferring flavoprotein + CO2 (R02488, EC 1.3.8.6). Catalysed by glutaryl-CoA dehydrogenase: BJG93_10190.
Crotonoyl-CoA => (S)-3-Hydroxybutanoyl-CoA. (S)-3-Hydroxybutanoyl-CoA <=> Crotonoyl-CoA + H2O (R03026, EC 4.2.1.17). Catalysed by enoyl-CoA hydratase: BJG93_14895, BJG93_29365.
Acetoacetyl-CoA => Acetyl-CoA. 2 Acetyl-CoA <=> CoA + Acetoacetyl-CoA (R00238, EC 2.3.1.9). Catalysed by acetyl-CoA C-acetyltransferase: BJG93_29345, BJG93_05205, BJG93_05735, BJG93_05765, BJG93_32470, BJG93_29030, BJG93_33695, BJG93_06730, BJG93_11605, BJG93_34005.
L-Lysine <=> D-Lysine (R00460, EC 5.1.1.10). Catalysed by amino-acid racemase: BJG93_02840.
D-Lysine <=> 6-Amino-2-oxohexanoate (R13034). Catalysed by D-lysine oxidase: BJG93_23795.
Delta1-Piperideine-2-carboxylate => L-Pipecolate. L-Pipecolate + NADP+ <=> Delta1-Piperideine-2-carboxylate + NADPH + H+ (R02203, EC 1.5.1.1). Catalysed by 1-piperideine-2-carboxylate/1-pyrroline-2-carboxylate reductase [NAD(P)H]: BJG93_16945, BJG93_30575.
L-2-Aminoadipate 6-semialdehyde <=> L-2-Aminoadipate (R13037). Catalysed by L-aminoadipate-semialdehyde dehydrogenase: BJG93_20415.
[Dihydrolipoyllysine-residue succinyltransferase] S-glutaryldihydrolipoyllysine => Glutaryl-CoA. Glutaryl-CoA + Enzyme N6-(dihydrolipoyl)lysine <=> CoA + [Dihydrolipoyllysine-residue succinyltransferase] S-glutaryldihydrolipoyllysine (R02571, EC 2.3.1.61). Catalysed by 2-oxoglutarate dehydrogenase E2 component (dihydrolipoamide succinyltransferase): odhB (BJG93_06800).
Enzyme N6-(dihydrolipoyl)lysine => Enzyme N6-(lipoyl)lysine. Enzyme N6-(dihydrolipoyl)lysine + NAD+ <=> Enzyme N6-(lipoyl)lysine + NADH + H+ (R07618, EC 1.8.1.4). Catalysed by dihydrolipoyl dehydrogenase: lpdA (BJG93_02880), lpdA (BJG93_06795).
L-Lysine => N6-(L-1,3-Dicarboxypropyl)-L-lysine. N6-(L-1,3-Dicarboxypropyl)-L-lysine + NAD+ + H2O <=> L-Lysine + 2-Oxoglutarate + NADH + H+ (R00715, EC 1.5.1.7). Catalysed by saccharopine dehydrogenase (NAD+, L-lysine forming): BJG93_27770.
D-Lysine <=> 6-Amino-2-oxohexanoate. D-Lysine + 2-Oxo acid <=> 6-Amino-2-oxohexanoate + D-Amino acid (R02851, EC 2.6.1.21). Catalysed by D-alanine transaminase: BJG93_11420.
Delta1-Piperideine-2-carboxylate => L-Pipecolate. L-Pipecolate + NAD+ <=> Delta1-Piperideine-2-carboxylate + NADH + H+ (R02201, EC 1.5.1.1). Catalysed by 1-piperideine-2-carboxylate/1-pyrroline-2-carboxylate reductase [NAD(P)H]: BJG93_16945, BJG93_30575.
4-Trimethylammoniobutanal => 4-Trimethylammoniobutanoate. 4-Trimethylammoniobutanal + NAD+ + H2O <=> 4-Trimethylammoniobutanoate + NADH + H+ (R03283, EC 1.2.1.3). Catalysed by aldehyde dehydrogenase (NAD+): BJG93_28860, BJG93_18705, BJG93_33745, BJG93_08780.

Compounds on the reference map, across all species:
Acetyl-CoA; 2-Oxoglutarate; Glycine; Succinate; L-Lysine; Thiamin diphosphate; Butanoyl-CoA; Acetoacetate; 2-Oxoadipate; Acetoacetyl-CoA; L-Pipecolate; 5-Aminopentanoate; N6-(L-1,3-Dicarboxypropyl)-L-lysine; (S)-2,3,4,5-Tetrahydropyridine-2-carboxylate; Carnitine; Glutarate; Glutaryl-CoA; D-Lysine; Crotonoyl-CoA; L-2-Aminoadipate; 5-Aminopentanamide; (R)-2-Hydroxyglutarate; (3S)-3,6-Diaminohexanoate; (S)-3-Hydroxybutanoyl-CoA; 4-Trimethylammoniobutanal; 4-Trimethylammoniobutanoate; (3S,5S)-3,5-Diaminohexanoate; Procollagen 5-hydroxy-L-lysine; (3S)-3-Hydroxy-N6,N6,N6-trimethyl-L-lysine; Cadaverine; Protein lysine; N6-Acetyl-L-lysine; 5-Acetamidopentanoate; (S)-2-Hydroxyglutarate; 6-Amino-2-oxohexanoate; 5-Oxopentanoate; 5-Phosphooxy-L-lysine; (S)-5-Amino-3-oxohexanoic acid; N6,N6,N6-Trimethyl-L-lysine; D-Lysopine; L-2-Aminoadipate 6-semialdehyde; Delta1-Piperideine-2-carboxylate; 5-(D-Galactosyloxy)-L-lysine-procollagen; (2R,5S)-2,5-Diaminohexanoate; L-3-Aminobutyryl-CoA; Protein N6-methyl-L-lysine; Protein N6,N6-dimethyl-L-lysine; Protein N6,N6,N6-trimethyl-L-lysine; 6-Acetamido-2-oxohexanoate; 2-Amino-5-oxohexanoate; [Dihydrolipoyllysine-residue succinyltransferase] S-glutaryldihydrolipoyllysine; 5-Aminopentanal; Enzyme N6-(lipoyl)lysine; Enzyme N6-(dihydrolipoyl)lysine; L-Hydroxylysine; 4-Carboxy-1-hydroxybutyryl-ThPP

Related pathways:
Citrate cycle (TCA cycle); Lysine biosynthesis; Biotin metabolism
